Sulfur metabolism in Corynebacterium epidermidicanis DSM 45586
Subsystem of EMBL GEMs Corynebacterium epidermidicanis DSM 45586, a genome-scale metabolic model of Corynebacterium epidermidicanis DSM 45586. It holds 5 reactions and 3 genes.
The model file names no subsystems; reactions are grouped by the subsystem or pathway that their identifiers have in BiGG, VMH, KEGG or MetaCyc, so a group may be only a fragment of its pathway.

1. FMNH2 dependent monooxygenase (FDMOtau)
   Reduced FMN + O2 + Taurine → Aminoacetaldehyde + FMN + H+ + H2O + Sulfite  (cytosol)

2. Aminoacetaldehyde oxidation (ALDD31)
   Aminoacetaldehyde + H2O + NAD+ → Glycine + 2 H+ + NADH  (cytosol)
   Genes: WP_047239451.1

3. MSHAMID
   H2O + Bimane conjugated mycothiol (mtb) → 1D-myo-inositol 2-deoxy-D-glucopyranoside + Acetyl-cystine-bimane  (cytosol)
   Genes: WP_047239894.1

4. Mycothiol synthase (MSHS)
   Acetyl-CoA + Cys-1D-myo-inositol 2-deoxy-D-glucopyranoside → CoA + Mycothiol (reduced)  (cytosol)
   Genes: WP_083984444.1

5. PAPSSH, EC 3.6.2.2
   H2O + 3'-Phosphoadenylyl sulfate → 2 H+ + Adenosine 3',5'-bisphosphate + Sulfate  (cytosol)

Genes: WP_047239451.1, WP_047239894.1, WP_083984444.1